Clusters of the STRING functional association network
Organism: Capsicum annuum
Each line gives the genes, then the name.

T459_24911, T459_29830, T459_22960, T459_10125, T459_02155 -> Cytochrome b245, heavy chain, and Mitochondrial RNA processing
T459_03057, T459_10459, T459_13615, T459_19641, T459_20251, T459_35603, T459_29049, T459_24974, T459_19391, T459_10255, T459_05190, T459_05638, T459_05706 -> Mostly uncharacterized, incl. Tetratricopeptide repeat, and Chloroplast RNA modification
T459_31717, T459_32725, T459_03074, T459_32593, T459_30637, T459_34847, T459_13407, T459_34020, T459_29038, T459_28383, T459_24646, T459_26371, T459_26368, T459_23578, T459_15960, SGT1, T459_14658, T459_14699, T459_07453, T459_08310, T459_08984, Sgt1b, T459_10415, T459_04821, T459_06540, T459_06694, T459_01207, T459_02349, T459_03197 -> Hsp90 protein binding, and Heat shock protein Hsp90 family
T459_13615, T459_20251, T459_29049, T459_24974, T459_05706 -> Group II intron splicing, and Pentatricopeptide repeat-containing protein At4g14850-like, plant
T459_31717, T459_32725, T459_03074, T459_34847, T459_34020, T459_29038, T459_26371, T459_26368, T459_15960, T459_14658, T459_14699, T459_07453, T459_08310, T459_08984, T459_06540, T459_06694, T459_01207, T459_03197 -> Mixed, incl. Co-chaperone protein p23-like, and Activator of Hsp90 ATPase, Aha1
T459_03159, T459_22744, T459_12287, T459_29886, T459_00541, T459_12249, T459_17097, T459_01452, T459_19496, T459_18062, T459_19436, T459_34596, T459_33563, T459_33184, T459_32991, T459_32491, T459_32411, T459_32309, T459_31816, T459_27872, T459_28039, T459_28658, T459_22440, T459_22751, T459_15648, T459_17232, T459_12095, T459_13311, T459_07785, T459_09529, T459_10114, T459_11040, T459_07156, T459_00166, T459_02455 -> Mixed, incl. Endomembrane protein 70, and Transcription termination factor, mitochondrial/chloroplastic
T459_03159, T459_22744, T459_29886, T459_12249, T459_17097, T459_19496, T459_18062, T459_19436, T459_34596, T459_33563, T459_32991, T459_32491, T459_32411, T459_32309, T459_27872, T459_28039, T459_22440, T459_22751, T459_15648, T459_17232, T459_12095, T459_07785, T459_10114, T459_11040, T459_02455 -> Mixed, incl. Endomembrane protein 70, and Intron homing
T459_03159, T459_22744, T459_12249, T459_17097, T459_34596, T459_32991, T459_32491, T459_22751, T459_15648, T459_10114, T459_02455 -> Mostly uncharacterized, incl. Pentatricopeptide repeat-containing protein BIR6-like, and Root meristem growth
T459_03159, T459_22744, T459_12249, T459_34596, T459_10114, T459_02455 -> Mixed, incl. Pentatricopeptide repeat-containing protein BIR6-like, and Root meristem growth
T459_17097, T459_32991, T459_32491, T459_22751, T459_15648 -> PPR repeat
T459_31717, T459_32725, T459_03074, T459_34020, T459_29038, T459_26371, T459_26368, T459_14658, T459_14699, T459_07453, T459_08984, T459_06694 -> Hsp90 protein binding, and Vegetative phase change
T459_29886, T459_19496, T459_18062, T459_19436, T459_33563, T459_32411, T459_32309, T459_28039, T459_22440, T459_12095, T459_11040 -> Mixed, incl. Endomembrane protein 70, and Intron homing
T459_29886, T459_18062, T459_19436, T459_33563, T459_22440, T459_11040 -> Mixed, incl. Regulation of triglyceride metabolic process, and Homing of group II introns
T459_31717, T459_03074, T459_34020, T459_26371, T459_26368, T459_14658, T459_14699 -> Mixed, incl. Co-chaperone protein p23-like, and Activator of Hsp90 ATPase, Aha1
T459_12287, T459_00541, T459_01452, T459_31816, T459_28658, T459_13311, T459_00166 -> Mixed, incl. mTERF, and Pentapeptide repeats (8 copies)
T459_24737, T459_04364, T459_04333, T459_07046, T459_00952, T459_26878, T459_11769, T459_17907, T459_33544, T459_33079, T459_32650, T459_27106, T459_25241, T459_18910, T459_20644, T459_13584, T459_12802, T459_08968, T459_10387, T459_05977, T459_06727, T459_07039, T459_07054, T459_03107 -> PPR repeat family , and Disordered region downstream of MFMR
T459_24737, T459_04364, T459_33544, T459_33079, T459_20644, T459_13584, T459_12802, T459_08968, T459_05977, T459_06727, T459_03107 -> PPR repeat family
T459_04364, T459_20644, T459_13584, T459_08968, T459_06727 -> PPR repeat family
T459_24737, T459_33544, T459_33079, T459_05977, T459_03107 -> PPR repeat family
T459_00952, T459_17907, T459_32650, T459_27106, T459_25241, T459_07039, T459_07054 -> Mixed, incl. Disordered region downstream of MFMR, and DYW domain
T459_01557, T459_07074, T459_08222, T459_33341, T459_17067, T459_10054, T459_07183 -> Mixed, incl. Transcription repressor KANADI, and Cytidine to uridine editing
T459_29578, T459_29090, T459_14870, T459_19492, T459_07059 -> Protein THYLAKOID ASSEMBLY 8-like, and PPR repeat family
T459_00762, T459_26877, T459_25402, T459_26482, T459_22059, T459_20187, T459_15730, T459_15994, T459_15248, T459_11877, T459_09959 -> Wax ester synthase-like Acyl-CoA acyltransferase domain, and PPR repeat
T459_00762, T459_26482, T459_22059, T459_20187, T459_15248, T459_09959 -> Mixed, incl. Wax ester synthase-like Acyl-CoA acyltransferase domain, and E+ motif
T459_26877, T459_25402, T459_15730, T459_15994, T459_11877 -> PPR repeat
T459_02772, T459_31772, T459_07215, T459_12703, T459_31196, T459_27219, T459_27519, T459_22321, T459_18324, T459_05634 -> Mixed, incl. 6-phosphofructo-2-kinase activity, and Cytidine to uridine editing
T459_07215, T459_12703, T459_31196, T459_27219, T459_27519 -> 6-phosphofructo-2-kinase activity, and Cytidine to uridine editing
T459_23752, T459_23719, T459_24133, T459_24144, T459_22061 -> Pentatricopeptide repeat-containing protein At4g14850-like, plant
T459_23684, T459_30285, T459_09843, T459_09560, T459_00276, T459_12037, T459_00929, T459_15428, T459_20611, T459_35617, T459_35491, T459_34229, T459_34009, T459_33535, T459_32778, T459_32498, T459_29748, T459_27956, T459_28265, T459_25461, T459_22521, T459_23630, T459_23959, T459_21409, T459_19398, T459_19974, T459_20084, T459_19973, T459_20767, T459_15787, T459_11921, T459_08904, T459_09250, T459_04287, T459_04415, T459_05460, T459_05522, T459_05884, T459_06402, T459_01341, T459_03401 -> Mostly uncharacterized, incl. Copine, C-terminal, and Positive regulation of proteasomal ubiquitin-dependent protein catabolic process
T459_23684, T459_30285, T459_09843, T459_09560, T459_00276, T459_12037, T459_00929, T459_15428, T459_20611, T459_35617, T459_35491, T459_34229, T459_34009, T459_33535, T459_32498, T459_27956, T459_25461, T459_22521, T459_21409, T459_19398, T459_20084, T459_20767, T459_15787, T459_11921, T459_08904, T459_09250, T459_04287, T459_04415, T459_05884, T459_06402, T459_01341 -> Mostly uncharacterized, incl. Copine, C-terminal, and Shikimate kinase
T459_30285, T459_09843, T459_09560, T459_00276, T459_12037, T459_00929, T459_20611, T459_34229, T459_34009, T459_33535, T459_32498, T459_19398, T459_20084, T459_20767, T459_15787, T459_11921, T459_09250, T459_04287, T459_04415, T459_06402, T459_01341 -> Mostly uncharacterized, incl. Shikimate kinase, and NAD/FAD transporter SLC25A32-like
T459_30285, T459_20611, T459_34009, T459_33535, T459_20084, T459_15787, T459_11921, T459_04287, T459_04415, T459_06402 -> Mixed, incl. Chloroplast RNA modification, and ER Quality Control Compartment (ERQC)
T459_30285, T459_20084, T459_15787, T459_04287, T459_04415 -> Protein kinase C conserved region 2 (CalB), and PPR repeat
T459_09560, T459_00929, T459_34229, T459_32498, T459_19398 -> Mixed, incl. Shikimate kinase, and Serine/threonine phosphatases, family 2C, catalytic domain
T459_23684, T459_15428, T459_35617, T459_35491, T459_27956, T459_25461, T459_22521, T459_21409, T459_08904, T459_05884 -> Copine, C-terminal, and Armadillo/beta-catenin-like repeats
T459_23684, T459_15428, T459_35617, T459_35491, T459_05884 -> Copine, C-terminal, and Armadillo/beta-catenin-like repeats
T459_32778, T459_29748, T459_28265, T459_23630, T459_23959, T459_19974, T459_19973, T459_05460, T459_05522, T459_03401 -> Mixed, incl. DUSP-like superfamily, and Chondroitin sulfate/dermatan sulfate metabolism
T459_32778, T459_28265, T459_23630, T459_23959, T459_05460 -> Mixed, incl. DUSP-like superfamily, and Chondroitin sulfate/dermatan sulfate metabolism
T459_32593, T459_30637, T459_13407, T459_28383, T459_24646, T459_23578, SGT1, Sgt1b, T459_10415, T459_04821, T459_02349 -> Mixed, incl. Heat shock protein Hsp90, conserved site, and SGS domain
T459_21268, T459_03069, T459_30013, T459_28765, T459_15636, T459_05351, T459_10942, T459_10951, T459_09701, T459_08799, T459_13503, T459_06279, T459_16735, T459_32418, T459_31127, T459_27110, T459_28616, T459_24901, T459_25002, T459_26206, T459_26332, T459_22395, T459_23313, T459_21769, T459_18934, T459_19856, T459_20666, T459_20802, T459_16572, T459_18420, T459_14096, T459_11076, T459_12478, T459_07555, T459_09293, T459_10806, T459_00016, T459_01063, T459_01042, T459_02214, T459_02413, T459_03733, T459_03732 -> Mixed, incl. CorA, transmembrane region, and Sugar phosphate transporter domain
